L-arginine biosynthesis in Yersinia canariae

Class: Amino-acid biosynthesis. Proteins placed by automatic annotation (unreviewed entries).

Sub-pathway: L-ornithine from N(2)-acetyl-L-ornithine (linear)
Step 1 of 1: acetylornithine deacetylase (EC 3.5.1.16). Genes: argE (F0T03_00595, A0A857EUV1)
  N(2)-acetyl-L-ornithine + H2O = L-ornithine + acetate [RHEA:15941]

Sub-pathway: N(2)-acetyl-L-ornithine from L-glutamate
Step 1 of 4: amino-acid N-acetyltransferase (EC 2.3.1.1). Genes: argA (F0T03_17165, A0A857F2J0)
  L-glutamate + acetyl-CoA = N-acetyl-L-glutamate + CoA + H(+) [RHEA:24292]
Step 2 of 4: acetylglutamate kinase (EC 2.7.2.8). Genes: argB (F0T03_00605, A0A857F720)
  N-acetyl-L-glutamate + ATP = N-acetyl-L-glutamyl 5-phosphate + ADP [RHEA:14629]
Step 3 of 4: N-acetyl-gamma-glutamyl-phosphate reductase (EC 1.2.1.38). Genes: argC (F0T03_00600, A0A857EVD4)
  N-acetyl-L-glutamate 5-semialdehyde + phosphate + NADP(+) = N-acetyl-L-glutamyl 5-phosphate + NADPH + H(+) [RHEA:21588]
Step 4 of 4: acetylornithine transaminase (EC 2.6.1.11); succinyldiaminopimelate transaminase (EC 2.6.1.17). Genes: argD (F0T03_20595, A0A857F4I4)
  N(2)-acetyl-L-ornithine + 2-oxoglutarate = N-acetyl-L-glutamate 5-semialdehyde + L-glutamate [RHEA:18049]
  N-succinyl-(2S,6S)-2,6-diaminopimelate + 2-oxoglutarate = (S)-2-succinylamino-6-oxoheptanedioate + L-glutamate [RHEA:11960]

Sub-pathway: carbamoyl phosphate from bicarbonate
Step 1 of 1: carbamoyl-phosphate synthase (glutamine-hydrolyzing) (EC 6.3.5.5). Genes: carA (F0T03_03705, A0A857F7A5)
  hydrogencarbonate + L-glutamine + 2 ATP + H2O = carbamoyl phosphate + L-glutamate + 2 ADP + phosphate + 2 H(+) [RHEA:18633]
  L-glutamine + H2O = L-glutamate + NH4(+) [RHEA:15889]
Step 1 of 1: carbamoyl-phosphate synthase (glutamine-hydrolyzing) (EC 6.3.5.5); carbamoyl-phosphate synthase (ammonia) (EC 6.3.4.16). Genes: carB (F0T03_03710, A0A857EWM9)
  hydrogencarbonate + L-glutamine + 2 ATP + H2O = carbamoyl phosphate + L-glutamate + 2 ADP + phosphate + 2 H(+) [RHEA:18633]
  hydrogencarbonate + NH4(+) + 2 ATP = carbamoyl phosphate + 2 ADP + phosphate + 2 H(+) [RHEA:18029]

Sub-pathway: L-arginine from L-ornithine and carbamoyl phosphate
Step 2 of 3: argininosuccinate synthase (EC 6.3.4.5). Genes: argG (F0T03_13850, A0A857F0B1)
  L-citrulline + L-aspartate + ATP = 2-(N(omega)-L-arginino)succinate + AMP + diphosphate + H(+) [RHEA:10932]
Step 3 of 3: argininosuccinate lyase (EC 4.3.2.1). Genes: argH (F0T03_00610, A0A857ET99)
  2-(N(omega)-L-arginino)succinate = fumarate + L-arginine [RHEA:24020]

Not placed at a step:
Other members. Genes: argR (F0T03_02640, A0A857EUG9)
